Organism: Spirodela polyrhiza
Source: MapMan bin assignment (MapMan store resource 545)

Subgroup 1 (10):
spipo19g0006000, spipo17g0047000, spipo10g0054800, spipo0g0105200, spipo24g0014100, spipo5g0034700, spipo5g0010900, spipo27g0020300, spipo21g0003800, spipo2g0071200

Class-A endo-1,4-beta-glucanase (3):
spipo4g0084200, spipo9g0010000, spipo3g0012500

MapMan bin: Cell wall organisation > cellulose > cellulose synthase complex (CSC) > CSC components
Identifier: 21.1.1.1
Parent bin: Cell wall organisation > cellulose > cellulose synthase complex (CSC)
Child terms with annotated genes: Cell wall organisation > cellulose > cellulose synthase complex (CSC) > CSC components > cellulose synthase (CesA) (10); Cell wall organisation > cellulose > cellulose synthase complex (CSC) > CSC components > class-A endo-1,4-beta-glucanase (KOR) (3)
